Chorismate biosynthesis in Mariprofundus ferrinatatus

Class: Metabolic intermediate biosynthesis. Proteins placed by automatic annotation (unreviewed entries).

Sub-pathway: chorismate from D-erythrose 4-phosphate and phosphoenolpyruvate
Step 1 of 7: 3-deoxy-7-phosphoheptulonate synthase (EC 2.5.1.54). Genes: Ga0123462_2149 (A0A2K8LDJ9)
  D-erythrose 4-phosphate + phosphoenolpyruvate + H2O = 7-phospho-2-dehydro-3-deoxy-D-arabino-heptonate + phosphate [RHEA:14717]
Step 2 of 7: 3-dehydroquinate synthase (EC 4.2.3.4). Genes: aroB (Ga0123462_0141, A0A2K8L455)
  7-phospho-2-dehydro-3-deoxy-D-arabino-heptonate = 3-dehydroquinate + phosphate [RHEA:21968]
Step 3 of 7: 3-dehydroquinate dehydratase (EC 4.2.1.10). Genes: aroQ (Ga0123462_1000, A0A2K8L6J0)
  3-dehydroquinate = 3-dehydroshikimate + H2O [RHEA:21096]
Step 5 of 7: shikimate kinase (EC 2.7.1.71). Genes: aroK (Ga0123462_2153, A0A2K8L6P5), aroK (Ga0123462_1710, A0A2K8L8J5)
  shikimate + ATP = 3-phosphoshikimate + ADP + H(+) [RHEA:13121]
Step 6 of 7: 3-phosphoshikimate 1-carboxyvinyltransferase (EC 2.5.1.19). Genes: aroA (Ga0123462_0573, A0A2K8L936)
  3-phosphoshikimate + phosphoenolpyruvate = 5-O-(1-carboxyvinyl)-3-phosphoshikimate + phosphate [RHEA:21256]
Step 7 of 7: chorismate synthase (EC 4.2.3.5). Genes: aroC (Ga0123462_1774, A0A2K8L9P8)
  5-O-(1-carboxyvinyl)-3-phosphoshikimate = chorismate + phosphate [RHEA:21020]
